Organism: Suicoccus acidiformans ZY16052, genome GCF_003546865.1 (Bacilli); 7 of 46 orthologous groups of one pathway present.

- Cas3, CRISPR-Cas type I system-associated endonuclease/helicase Cas3 (COG1203): CL176_RS04460 (WP_118990219.1, 919 aa)
- Cas1, CRISPR-Cas system-associated integrase Cas1 (COG1518): CL176_RS04490 (WP_118990225.1, 314 aa)
- Cas5, CRISPR/Cas system-associated protein Cas5, RAMP superfamily (COG1688): CL176_RS04480 (WP_205528138.1, 233 aa)
- Csa3, CRISPR-associated protein Csa3, CARF domain (COG3415): CL176_RS00840 (WP_118989613.1, 472 aa), CL176_RS04515 (WP_118990229.1, 251 aa)
- Cas6e, CRISPR-Cas system endoribonuclease Cas6e, RAMP superfamily (COG5934): CL176_RS04475 (WP_118990222.1, 357 aa)
- Cas8e, CRISPR-Cas system type I-E effector complex large subunit Cas8e (COG5942): CL176_RS04465 (WP_118990220.1, 571 aa)
- Cse2gr11, CRISPR-Cas system type I-E effector complex small subunit Cse2 (COG5949): CL176_RS04470 (WP_118990221.1, 194 aa)
Not found in this genome: Csm5 (COG1332), Cmr4 (COG1336), Csm3 (COG1337), Cas2 (COG1343), Cas10 (COG1353), Cmr1 (COG1367), Csm2 (COG1421), Cas4 (COG1468), Csx1 (COG1517), Csm4 (COG1567), Cas6 (COG1583), Cmr6 (COG1604), Cmr3 (COG1769), Cas7 (COG1857), Cas3 (COG2254), Cmr5 (COG3337), Cas9 (COG3513), Cas7 (COG3649), Csm6 (COG4006), Cas4 (COG4343), Cas6a (COG5551), Cas10d (COG5930), Cas12a (COG5931), Cas3f (COG5932), Cas5f (COG5933), Cas6f (COG5935), Cas7f (COG5936), Cas8a4 (COG5937), Cas8b1 (COG5938), Cas8b2 (COG5939), Cas8b3 (COG5940), Cas8c (COG5941), Cas8f (COG5943), Cas8g1 (COG5944), Csb1gr7 (COG5945), Csb5gr5 (COG5946), Csc1gr5 (COG5947), Csc2gr7 (COG5948), Csx10gr5 (COG5950)

Pathway or system: CRISPR-Cas system.
